CTP biosynthesis via de novo pathway in Kangsaoukella pontilimi

Class: Pyrimidine metabolism. Proteins placed by automatic annotation (unreviewed entries).

Sub-pathway: UDP from UMP (UMPK route)
Step 1 of 1: UMP kinase (EC 2.7.4.22). Genes: pyrH (GQ651_05105, A0A7C9MZ52)
  UMP + ATP = UDP + ADP [RHEA:24400]

Sub-pathway: CTP from UDP
Step 2 of 2: CTP synthase (glutamine hydrolyzing) (EC 6.3.4.2). Genes: pyrG (GQ651_13365, A0A7C9J4J7)
  UTP + L-glutamine + ATP + H2O = CTP + L-glutamate + ADP + phosphate + 2 H(+) [RHEA:26426]
  L-glutamine + H2O = L-glutamate + NH4(+) [RHEA:15889]
  UTP + NH4(+) + ATP = CTP + ADP + phosphate + 2 H(+) [RHEA:16597]
